Biotin metabolism - Candidatus Pelagisphaera phototrophica
KEGG pathway ppht00780
Organism: Candidatus Pelagisphaera phototrophica (Prokaryotes > Bacteria > Verrucomicrobiota > Pelagisphaera)
The steps and any description are KEGG's general ones. This genome's genes are matched to them by orthology.
Class: Metabolism > Metabolism of cofactors and vitamins

[Biotin biosynthesis, pimeloyl-ACP/CoA => biotin (module M00123, complete in this genome)]
(1) Pimeloyl-[acyl-carrier protein] => 8-Amino-7-oxononanoate. Pimeloyl-[acyl-carrier protein] + L-Alanine <=> 8-Amino-7-oxononanoate + Acyl-carrier protein + CO2 (R10124, EC 2.3.1.47). Catalysed by 8-amino-7-oxononanoate synthase: GA004_01055.
(2) New starting compound: Pimeloyl-CoA => 8-Amino-7-oxononanoate. Pimeloyl-CoA + L-Alanine <=> 8-Amino-7-oxononanoate + CoA + CO2 (R03210, EC 2.3.1.47). Catalysed by 8-amino-7-oxononanoate synthase: GA004_01055.
(3) 8-Amino-7-oxononanoate => 7,8-Diaminononanoate. S-Adenosyl-L-methionine + 8-Amino-7-oxononanoate <=> S-Adenosyl-4-methylthio-2-oxobutanoate + 7,8-Diaminononanoate (R03231, EC 2.6.1.62). Catalysed by adenosylmethionine---8-amino-7-oxononanoate aminotransferase: bioA (GA004_01070).
(4) 7,8-Diaminononanoate => Dethiobiotin. ATP + 7,8-Diaminononanoate + CO2 <=> ADP + Orthophosphate + Dethiobiotin (R03182, EC 6.3.3.3). Catalysed by dethiobiotin synthetase: bioD (GA004_01060).
(5) Dethiobiotin => Biotin. Dethiobiotin + Sulfur donor + 2 S-Adenosyl-L-methionine + 2 e- + 2 H+ <=> Biotin + 2 L-Methionine + 2 5'-Deoxyadenosine (R01078, EC 2.8.1.6). Catalysed by biotin synthase: bioB (GA004_01065).

[Pimeloyl-ACP biosynthesis, BioC-BioH pathway, malonyl-ACP => pimeloyl-ACP (module M00572, partly present)]
(1) Malonyl-[acyl-carrier protein] => Malonyl-[acp] methyl ester. S-Adenosyl-L-methionine + Malonyl-[acyl-carrier protein] <=> S-Adenosyl-L-homocysteine + Malonyl-[acp] methyl ester (R09543, EC 2.1.1.197). Catalysed by malonyl-CoA O-methyltransferase: GA004_01045.
(2) Malonyl-[acp] methyl ester => 3-Ketoglutaryl-[acp] methyl ester. Malonyl-[acp] methyl ester + Malonyl-[acyl-carrier protein] <=> 3-Ketoglutaryl-[acp] methyl ester + CO2 + Acyl-carrier protein (R10115, EC 2.3.1.179, 2.3.1.41). Catalysed by 3-oxoacyl-[acyl-carrier-protein] synthase I: GA004_14380; 3-oxoacyl-[acyl-carrier-protein] synthase II: fabF (GA004_06420), GA004_10170, GA004_12370.
(3) 3-Ketoglutaryl-[acp] methyl ester => 3-Hydroxyglutaryl-[acp] methyl ester. 3-Ketoglutaryl-[acp] methyl ester + NADPH + H+ <=> 3-Hydroxyglutaryl-[acp] methyl ester + NADP+ (R10116, EC 1.1.1.100). Catalysed by 3-oxoacyl-[acyl-carrier protein] reductase: fabG (GA004_06410), GA004_10165.
(4) 3-Hydroxyglutaryl-[acp] methyl ester => Enoylglutaryl-[acp] methyl ester. 3-Hydroxyglutaryl-[acp] methyl ester <=> Enoylglutaryl-[acp] methyl ester + H2O (R10117, EC 4.2.1.59). Catalysed by 3-hydroxyacyl-[acyl-carrier-protein] dehydratase: GA004_01395, GA004_15455.
(5) Enoylglutaryl-[acp] methyl ester => Glutaryl-[acp] methyl ester. Enoylglutaryl-[acp] methyl ester + NADPH + H+ <=> Glutaryl-[acp] methyl ester + NADP+ (R10118, EC 1.3.1.10). Catalysed by enoyl-[acyl-carrier protein] reductase I: GA004_15450.
(6) Glutaryl-[acp] methyl ester => 3-Ketopimeloyl-[acp] methyl ester. Glutaryl-[acp] methyl ester + Malonyl-[acyl-carrier protein] <=> 3-Ketopimeloyl-[acp] methyl ester + CO2 + Acyl-carrier protein (R10119, EC 2.3.1.179, 2.3.1.41). Catalysed by 3-oxoacyl-[acyl-carrier-protein] synthase I: GA004_14380; 3-oxoacyl-[acyl-carrier-protein] synthase II: fabF, GA004_10170, GA004_12370.
(7) 3-Ketopimeloyl-[acp] methyl ester => 3-Hydroxypimeloyl-[acp] methyl ester. 3-Ketopimeloyl-[acp] methyl ester + NADPH + H+ <=> 3-Hydroxypimeloyl-[acp] methyl ester + NADP+ (R10120, EC 1.1.1.100). Catalysed by 3-oxoacyl-[acyl-carrier protein] reductase: fabG, GA004_10165.
(8) 3-Hydroxypimeloyl-[acp] methyl ester => Enoylpimeloyl-[acp] methyl ester. 3-Hydroxypimeloyl-[acp] methyl ester <=> Enoylpimeloyl-[acp] methyl ester + H2O (R10121, EC 4.2.1.59). Catalysed by 3-hydroxyacyl-[acyl-carrier-protein] dehydratase: GA004_01395, GA004_15455.
(9) Enoylpimeloyl-[acp] methyl ester => Pimeloyl-[acyl-carrier protein] methyl ester. Enoylpimeloyl-[acp] methyl ester + NADPH + H+ <=> Pimeloyl-[acyl-carrier protein] methyl ester + NADP+ (R10122, EC 1.3.1.10). Catalysed by enoyl-[acyl-carrier protein] reductase I: GA004_15450.
(10) Pimeloyl-[acyl-carrier protein] methyl ester => Pimeloyl-[acyl-carrier protein]. Reaction R09725. No gene is listed for this step.

[Further reactions]
* 8-Amino-7-(carboxyamino)nonanoate => Dethiobiotin. 8-Amino-7-(carboxyamino)nonanoate + ATP <=> Dethiobiotin + ADP + Orthophosphate (R12934, EC 6.3.3.3). Catalysed by dethiobiotin synthetase: bioD.
* Biotin => Biotinyl-5'-AMP. ATP + Biotin <=> Diphosphate + Biotinyl-5'-AMP (R01074, EC 6.3.4.15). Catalysed by BirA family transcriptional regulator, biotin operon repressor / biotin---[acetyl-CoA-carboxylase] ligase: GA004_05795.
* Biotinyl-5'-AMP => Holo-[carboxylase]. Biotinyl-5'-AMP + Apo-[carboxylase] <=> AMP + Holo-[carboxylase] (R05145, EC 6.3.4.15). Catalysed by BirA family transcriptional regulator, biotin operon repressor / biotin---[acetyl-CoA-carboxylase] ligase: GA004_05795.

[Other genes on the map]
* GA004_06795: aminotransferase class I/II-fold pyridoxal phosphate-dependent enzyme

[Modules complete in this genome]
* Biotin biosynthesis, pimeloyl-ACP/CoA => biotin (M00123)
